D-ribose degradation in Aspergillus tubingensis CBS 134.48

Class: Carbohydrate metabolism. Proteins placed by automatic annotation (unreviewed entries).

Sub-pathway: D-ribose 5-phosphate from beta-D-ribopyranose
Step 2 of 2: ribokinase (EC 2.7.1.15). Genes: ASPTUDRAFT_130772 (A0A1L9MQQ2)
  D-ribose + ATP = D-ribose 5-phosphate + ADP + H(+) [RHEA:13697]
